NAD(+) biosynthesis in Polaribacter porphyrae

Class: Cofactor biosynthesis. Proteins placed by automatic annotation (unreviewed entries).

Sub-pathway: quinolinate from L-kynurenine
Step 1 of 3: kynurenine 3-monooxygenase (EC 1.14.13.9). Genes: kmo (BTO18_05380, A0A2S7WTW5)
  L-kynurenine + NADPH + O2 + H(+) = 3-hydroxy-L-kynurenine + NADP(+) + H2O [RHEA:20545]
Step 2 of 3: kynureninase (EC 3.7.1.3). Genes: kynU (BTO18_05385, A0A2S7WTJ5)
  L-kynurenine + H2O = anthranilate + L-alanine + H(+) [RHEA:16813]
  3-hydroxy-L-kynurenine + H2O = 3-hydroxyanthranilate + L-alanine + H(+) [RHEA:25143]
Step 3 of 3: 3-hydroxyanthranilate 3,4-dioxygenase (EC 1.13.11.6). Genes: nbaC (BTO18_05315, A0A2S7WN03)
  3-hydroxyanthranilate + O2 = (2Z,4Z)-2-amino-3-carboxymuconate 6-semialdehyde [RHEA:17953]

Sub-pathway: nicotinate D-ribonucleotide from quinolinate
Step 1 of 1: nicotinate-nucleotide diphosphorylase (carboxylating) (EC 2.4.2.19). Genes: BTO18_01335 (A0A2S7WJX5)
  nicotinate beta-D-ribonucleotide + CO2 + diphosphate = quinolinate + 5-phospho-alpha-D-ribose 1-diphosphate + 2 H(+) [RHEA:12733]

Sub-pathway: deamido-NAD(+) from nicotinate D-ribonucleotide
Step 1 of 1: nicotinate-nucleotide adenylyltransferase (EC 2.7.7.18). Genes: nadD (BTO18_12495, A0A2S7WQP4)
  nicotinate beta-D-ribonucleotide + ATP + H(+) = deamido-NAD(+) + diphosphate [RHEA:22860]

Sub-pathway: NAD(+) from deamido-NAD(+) (ammonia route)
Step 1 of 1: NAD(+) synthase (EC 6.3.1.5). Genes: BTO18_15495 (A0A2S7WSC2)
  deamido-NAD(+) + NH4(+) + ATP = AMP + diphosphate + NAD(+) + H(+) [RHEA:21188]
